One subsystem of EMBL GEMs Dokdonia pacifica DSM 25597, a genome-scale metabolic model of Dokdonia pacifica DSM 25597: 3 reactions and 2 genes.
The model file names no subsystems; reactions are grouped by the subsystem or pathway that their identifiers have in BiGG, VMH, KEGG or MetaCyc, so a group may be only a fragment of its pathway.

1. Glyoxalate carboligase, EC 4.1.1.47
   2 Glyoxylate + H+ -> 2-Hydroxy-3-oxopropanoate + CO2  (cytosol)

2. Glycerate kinase, EC 2.7.1.31
   ATP + (R)-Glycerate -> 3-Phospho-D-glycerate + ADP + H+  (cytosol)
   Genes: WP_089369635.1

3. Glycolate dehydrogenase (NAD), EC 1.1.1.79
   Glyoxylate + H+ + NADH -> Glycolate + NAD+  (cytosol)
   Genes: WP_089372205.1

Genes: WP_089369635.1, WP_089372205.1

Subsystem: Glyoxylate Metabolism